Path2Models BMID000000141731: Ascorbate and aldarate metabolism
Organism: Plasmodium berghei (strain Anka)
4 reactions.
The model assigns no subsystems; reactions are grouped by the KEGG pathway of their KEGG reaction, so a group may be only a fragment of its pathway. Arrows are two-way because the pipeline did not curate directions.

- GDP-beta-L-galactose <-> GDP-L-gulose in the intracellular. R07673 (EC 5.1.3.-), no gene assigned.
- GDP-alpha-D-mannose <-> GDP-L-gulose in the intracellular. R07672 (EC 5.1.3.-, 5.1.3.18), no gene assigned.
- H2O + UDP-D-glucose(2-) + 2 NAD(+) <-> 3 H(+) + 2 NADH(2-) + UDP-alpha-D-glucuronate(3-) in the intracellular. UDP-glucose:NAD+ 6-oxidoreductase (EC 1.1.1.22), no gene assigned.
- H(+) + NADH(2-) + L-galactono-1,4-lactone <-> L-galactopyranose + NAD(+) in the intracellular. L-galactose:NAD+ 1-oxidoreductase (EC 1.1.1.122, 1.1.1.316), no gene assigned.